# Glyoxylate and dicarboxylate metabolism - Methanothermobacter wolfeii
KEGG pathway mwo00630
Organism: Methanothermobacter wolfeii (Prokaryotes > Archaea > Methanobacteriota > Methanothermobacter)
The steps and any description are KEGG's general ones. This genome's genes are matched to them by orthology.
Class: Metabolism > Carbohydrate metabolism

Reactions
- Acetyl-CoA => Acetoacetyl-CoA. 2 Acetyl-CoA <=> CoA + Acetoacetyl-CoA (R00238, EC 2.3.1.9). Catalysed by acetyl-CoA C-acetyltransferase: MWSIV6_1169.
- 2-Phosphoglycolate => Glycolate. 2-Phosphoglycolate + H2O <=> Glycolate + Orthophosphate (R01334, EC 3.1.3.18). Catalysed by phosphoglycolate phosphatase: MWSIV6_1457.
- Glycine => L-Serine. 5,10-Methylenetetrahydrofolate + Glycine + H2O <=> Tetrahydrofolate + L-Serine (R00945, EC 2.1.2.1). Catalysed by glycine hydroxymethyltransferase: glyA (MWSIV6_1761).
- Glycine => Ammonia. Glycine + Tetrahydrofolate + NAD+ <=> 5,10-Methylenetetrahydrofolate + Ammonia + CO2 + NADH + H+ (R01221, EC 1.4.1.27). Catalysed by dihydrolipoyl dehydrogenase: dldH (MWSIV6_0191).
- (S)-Malate <=> Oxaloacetate. (S)-Malate + NAD+ <=> Oxaloacetate + NADH + H+ (R00342, EC 1.1.1.37). Catalysed by malate dehydrogenase: mdh (MWSIV6_0603).
- L-Glutamate => L-Glutamine. ATP + L-Glutamate + Ammonia <=> ADP + Orthophosphate + L-Glutamine (R00253, EC 6.3.1.2). Catalysed by glutamine synthetase: glnA (MWSIV6_0116).
- Acetate => Acetyl-CoA. ATP + Acetate + CoA <=> AMP + Diphosphate + Acetyl-CoA (R00235, EC 6.2.1.1). Catalysed by acetyl-CoA synthetase: acsA1 (MWSIV6_0149), acsA5 (MWSIV6_0629), Acsm3 (MWSIV6_1078).
